Organism: Gossypium hirsutum
Source: MapMan bin assignment (PLAZA 5.0)

Deadenylase component (6):
Gohir.A01G198400, Gohir.A04G053600, Gohir.A09G129500, Gohir.D01G188600, Gohir.D04G094600, Gohir.D09G125500

Deadenylase component CAF1 (7):
Gohir.A07G111801, Gohir.A08G007000, Gohir.A09G097600, Gohir.D07G115400, Gohir.D08G017100, Gohir.D09G097301, Gohir.D11G336900

Scaffold component NOT1 (5):
Gohir.A11G078000, Gohir.A12G095700, Gohir.D11G082333, Gohir.D11G082400, Gohir.D12G098300

Component NOT2 (6):
Gohir.A05G098900, Gohir.A08G000137, Gohir.A13G229400, Gohir.D05G098901, Gohir.D08G010100, Gohir.D13G235000

Component NOT3/5 (4):
Gohir.A11G257900 Gohir.A13G105600 Gohir.D11G267900 Gohir.D13G109400

Component NOT4 (8):
Gohir.D05G100300, Gohir.D13G235300, Gohir.A07G093300, Gohir.A05G100500, Gohir.A08G000088, Gohir.A13G229800, Gohir.D08G008800, Gohir.D07G097900

MapMan bin: RNA processing > RNA surveillance > mRNA deadenylation-dependent decay > mRNA deadenylation > CCR4-NOT complex
Identifier: 16.4.2.1.2
Parent bin: RNA processing > RNA surveillance > mRNA deadenylation-dependent decay > mRNA deadenylation
Child terms with annotated genes: RNA processing > RNA surveillance > mRNA deadenylation-dependent decay > mRNA deadenylation > CCR4-NOT complex > deadenylase component CCR4 (6); RNA processing > RNA surveillance > mRNA deadenylation-dependent decay > mRNA deadenylation > CCR4-NOT complex > deadenylase component CAF1 (7); RNA processing > RNA surveillance > mRNA deadenylation-dependent decay > mRNA deadenylation > CCR4-NOT complex > scaffold component NOT1 (5); RNA processing > RNA surveillance > mRNA deadenylation-dependent decay > mRNA deadenylation > CCR4-NOT complex > component NOT2 (6); RNA processing > RNA surveillance > mRNA deadenylation-dependent decay > mRNA deadenylation > CCR4-NOT complex > component NOT3/5 (4); RNA processing > RNA surveillance > mRNA deadenylation-dependent decay > mRNA deadenylation > CCR4-NOT complex > component NOT4 (8)
